Tetrahydrofolate interconversion in Neorickettsia helminthoeca str. Oregon

Class: One-carbon metabolism. Proteins placed by automatic annotation (unreviewed entries).

Member: glycine hydroxymethyltransferase (EC 2.1.2.1); D-alanine 2-hydroxymethyltransferase (EC 2.1.2.7). Genes: glyA (NHE_0200, X5HLB5)
  (6R)-5,10-methylene-5,6,7,8-tetrahydrofolate + glycine + H2O = (6S)-5,6,7,8-tetrahydrofolate + L-serine [RHEA:15481]
  (6R)-5,10-methylene-5,6,7,8-tetrahydrofolate + D-alanine + H2O = 2-methylserine + (6S)-5,6,7,8-tetrahydrofolate [RHEA:10064]
Member: methylenetetrahydrofolate dehydrogenase (NADP(+)) (EC 1.5.1.5); methenyltetrahydrofolate cyclohydrolase (EC 3.5.4.9). Genes: folD (NHE_0782, X5HMK8)
  (6R)-5,10-methylene-5,6,7,8-tetrahydrofolate + NADP(+) = (6R)-5,10-methenyltetrahydrofolate + NADPH [RHEA:22812]
  (6R)-5,10-methenyltetrahydrofolate + H2O = (6R)-10-formyltetrahydrofolate + H(+) [RHEA:23700]
